IMP biosynthesis via salvage pathway in Brumimicrobium oceani

Class: Purine metabolism. Proteins placed by automatic annotation (unreviewed entries).

Sub-pathway: IMP from hypoxanthine
Step 1 of 1: hypoxanthine phosphoribosyltransferase (EC 2.4.2.8). Genes: hpt (DIT68_07390, A0A2U2XDM3)
  IMP + diphosphate = hypoxanthine + 5-phospho-alpha-D-ribose 1-diphosphate [RHEA:17973]
  GMP + diphosphate = guanine + 5-phospho-alpha-D-ribose 1-diphosphate [RHEA:25424]
